Glycerophospholipid metabolism - Methylomonas koyamae
KEGG pathway mko00564
Organism: Methylomonas koyamae (Prokaryotes > Bacteria > other Gammaproteobacteria > Methylomonas)
Projected from a reference pathway through KEGG orthologs, so not all of it need apply to this organism.
Class: Metabolism > Lipid metabolism

Phosphatidylcholine (PC) biosynthesis, PE => PC (module M00091, complete in this genome):
(1) Phosphatidylethanolamine => Phosphatidyl-N-methylethanolamine. S-Adenosyl-L-methionine + Phosphatidylethanolamine <=> S-Adenosyl-L-homocysteine + Phosphatidyl-N-methylethanolamine (R02056, EC 2.1.1.17). Catalysed by phosphatidylethanolamine/phosphatidyl-N-methylethanolamine N-methyltransferase: MKLM6_4231.
(2) Phosphatidyl-N-methylethanolamine => Phosphatidyl-N-dimethylethanolamine. S-Adenosyl-L-methionine + Phosphatidyl-N-methylethanolamine <=> S-Adenosyl-L-homocysteine + Phosphatidyl-N-dimethylethanolamine (R03424, EC 2.1.1.71). Catalysed by phosphatidylethanolamine/phosphatidyl-N-methylethanolamine N-methyltransferase: MKLM6_4231.
(3) Phosphatidyl-N-dimethylethanolamine => Phosphatidylcholine. S-Adenosyl-L-methionine + Phosphatidyl-N-dimethylethanolamine <=> S-Adenosyl-L-homocysteine + Phosphatidylcholine (R01320, EC 2.1.1.71). Catalysed by phosphatidylethanolamine/phosphatidyl-N-methylethanolamine N-methyltransferase: MKLM6_4231.

Phosphatidylethanolamine (PE) biosynthesis, PA => PS => PE (module M00093, complete in this genome):
(1) Phosphatidate => CDP-diacylglycerol. CTP + Phosphatidate <=> Diphosphate + CDP-diacylglycerol (R01799, EC 2.7.7.41). Catalysed by phosphatidate cytidylyltransferase: MKLM6_1511, MKLM6_2602.
(2) CDP-diacylglycerol => Phosphatidylserine. CDP-diacylglycerol + L-Serine <=> CMP + Phosphatidylserine (R01800, EC 2.7.8.8). Catalysed by CDP-diacylglycerol---serine O-phosphatidyltransferase: MKLM6_3337.
(3) Phosphatidylserine => Phosphatidylethanolamine. Phosphatidylserine <=> Phosphatidylethanolamine + CO2 (R02055, EC 4.1.1.65). Catalysed by phosphatidylserine decarboxylase: MKLM6_1397.

Further reactions:
  1,2-Diacyl-sn-glycerol => Phosphatidate. ATP + 1,2-Diacyl-sn-glycerol <=> ADP + Phosphatidate (R02240, EC 2.7.1.107). Catalysed by diacylglycerol kinase (ATP): MKLM6_3804.
  sn-Glycero-3-phosphocholine => sn-Glycerol 3-phosphate + Choline. sn-Glycero-3-phosphocholine + H2O <=> Choline + sn-Glycerol 3-phosphate (R01030, EC 3.1.4.46). Catalysed by glycerophosphoryl diester phosphodiesterase: MKLM6_3586.
  sn-Glycerol 3-phosphate <=> Glycerone phosphate. sn-Glycerol 3-phosphate + NAD+ <=> Glycerone phosphate + NADH + H+ (R00842, EC 1.1.1.94). Catalysed by glycerol-3-phosphate dehydrogenase (NAD(P)+): MKLM6_4019.
  1-Acyl-sn-glycerol 3-phosphate => Phosphatidate. Phosphatidate + CoA <=> 1-Acyl-sn-glycerol 3-phosphate + Acyl-CoA (R02241, EC 2.3.1.51). Catalysed by 1-acyl-sn-glycerol-3-phosphate acyltransferase: MKLM6_0339.
  sn-Glycerol 3-phosphate <=> Glycerone phosphate. sn-Glycerol 3-phosphate + NADP+ <=> Glycerone phosphate + NADPH + H+ (R00844, EC 1.1.1.94). Catalysed by glycerol-3-phosphate dehydrogenase (NAD(P)+): MKLM6_4019.
  sn-Glycerol 3-phosphate => 1-Acyl-sn-glycerol 3-phosphate. Acyl phosphate + sn-Glycerol 3-phosphate <=> 1-Acyl-sn-glycerol 3-phosphate + Orthophosphate (R12241, EC 2.3.1.275). Catalysed by acyl phosphate:glycerol-3-phosphate acyltransferase: MKLM6_0600.
  Ethanolamine <=> Acetaldehyde. Ethanolamine <=> Acetaldehyde + Ammonia (R00749, EC 4.3.1.7). Catalysed by ethanolamine ammonia-lyase large subunit: MKLM6_2801; ethanolamine ammonia-lyase small subunit: MKLM6_2800.
  sn-Glycero-3-phosphoethanolamine => Ethanolamine + sn-Glycerol 3-phosphate. sn-Glycero-3-phosphoethanolamine + H2O <=> Ethanolamine + sn-Glycerol 3-phosphate (R01470, EC 3.1.4.46). Catalysed by glycerophosphoryl diester phosphodiesterase: MKLM6_3586.
  2-Acyl-sn-glycero-3-phosphoethanolamine => Phosphatidylethanolamine. Acyl-[acyl-carrier protein] + 2-Acyl-sn-glycero-3-phosphoethanolamine <=> Acyl-carrier protein + Phosphatidylethanolamine (R04864, EC 2.3.1.40). Catalysed by acyl-[acyl-carrier-protein]-phospholipid O-acyltransferase / long-chain-fatty-acid--[acyl-carrier-protein] ligase: MKLM6_2443.
  CDP-diacylglycerol => Phosphatidylglycerophosphate. CDP-diacylglycerol + sn-Glycerol 3-phosphate <=> CMP + Phosphatidylglycerophosphate (R01801, EC 2.7.8.5). Catalysed by CDP-diacylglycerol---glycerol-3-phosphate 3-phosphatidyltransferase: MKLM6_1588, MKLM6_2666.
  Phosphatidylglycerophosphate => Phosphatidylglycerol. Phosphatidylglycerophosphate + H2O <=> Phosphatidylglycerol + Orthophosphate (R02029, EC 3.1.3.27). Catalysed by phosphatidylglycerophosphatase A: MKLM6_2475.

Modules complete in this genome:
  Phosphatidylcholine (PC) biosynthesis, PE => PC (M00091)
  Phosphatidylethanolamine (PE) biosynthesis, PA => PS => PE (M00093)
